Arginine and proline metabolism in Chitinophaga filiformis DSM 527
Subsystem of EMBL GEMs Chitinophaga filiformis DSM 527, a genome-scale metabolic model of Chitinophaga filiformis DSM 527. It holds 31 reactions and 31 genes.
The model file names no subsystems; reactions are grouped by the subsystem or pathway that their identifiers have in BiGG, VMH, KEGG or MetaCyc, so a group may be only a fragment of its pathway.

1. Acetylornithine deacetylase, EC 3.5.1.16
   N2-Acetyl-L-ornithine + H2O -> Acetate + Ornithine  (cytosol)
   Genes: WP_089834980.1

2. Ornithine carbamoyltransferase, EC 2.1.3.3
   Carbamoyl phosphate + Ornithine <-> L-Citrulline + H+ + Phosphate  (cytosol)
   Genes: WP_089834978.1

3. Argininosuccinate synthase, EC 6.3.4.5
   L-Aspartate + ATP + L-Citrulline -> AMP + N(omega)-(L-Arginino)succinate + H+ + Diphosphate  (cytosol)
   Genes: WP_089834975.1

4. Argininosuccinate lyase, EC 4.3.2.1
   N(omega)-(L-Arginino)succinate <-> L-Arginine + Fumarate  (cytosol)
   Genes: WP_089834981.1

5. Arginine decarboxylase, EC 4.1.1.19
   L-Arginine + H+ -> Agmatine + CO2  (cytosol)
   Genes: WP_089836803.1

6. Agmatinase, EC 3.5.3.11
   Agmatine + H2O -> Putrescine + Urea  (cytosol)
   Genes: WP_089834304.1 or WP_089836020.1

7. Putrescine Transaminase, EC 2.6.1.82
   2-Oxoglutarate + Putrescine -> 4-Aminobutanal + L-Glutamate  (cytosol)
   Genes: WP_089835550.1

8. Aminobutyraldehyde dehydrogenase, EC 1.2.1.3
   4-Aminobutanal + H2O + NAD+ -> 4-Aminobutanoate + 2 H+ + NADH  (cytosol)
   Genes: WP_089829026.1

9. 4-aminobutyrate transaminase, EC 2.6.1.19
   4-Aminobutanoate + 2-Oxoglutarate -> L-Glutamate + Succinic semialdehyde  (cytosol)
   Genes: WP_089829006.1 or WP_089832614.1 or WP_089835023.1 or WP_089835550.1

10. N-acetylglutamate synthase, EC 2.3.1.1
   Acetyl-CoA + L-Glutamate -> N-Acetyl-L-glutamate + CoA + H+  (cytosol)

11. Acetylglutamate kinase, EC 2.7.2.8
   N-Acetyl-L-glutamate + ATP -> N-Acetyl-L-glutamyl 5-phosphate + ADP  (cytosol)
   Genes: WP_089834979.1

12. N-acetyl-g-glutamyl-phosphate reductase, EC 1.2.1.38
   N-Acetyl-L-glutamate 5-semialdehyde + NADP+ + Phosphate <-> N-Acetyl-L-glutamyl 5-phosphate + H+ + NADPH  (cytosol)
   Genes: WP_089834976.1

13. Acetylornithine transaminase, EC 2.6.1.11
   N2-Acetyl-L-ornithine + 2-Oxoglutarate <-> N-Acetyl-L-glutamate 5-semialdehyde + L-Glutamate  (cytosol)
   Genes: WP_089829006.1 or WP_089834977.1

14. N-acetylornithine deacetylase
   N-Acetyl-L-glutamate 5-semialdehyde + H2O -> Acetate + L-Glutamate 5-semialdehyde  (cytosol)
   Genes: WP_089834980.1

15. L-glutamate 5-semialdehyde dehydratase (spontaneous)
   L-Glutamate 5-semialdehyde -> 1-Pyrroline-5-carboxylate + H+ + H2O  (cytosol)
   Genes: none (spontaneous)

16. 1-pyrroline-5-carboxylate dehydrogenase, EC 1.5.1.12
   1-Pyrroline-5-carboxylate + 2 H2O + NAD+ -> L-Glutamate + H+ + NADH  (cytosol)
   Genes: WP_089834447.1 or WP_089838716.1

17. Glutamate 5-kinase, EC 2.7.2.11
   ATP + L-Glutamate -> ADP + L-Glutamate 5-phosphate  (cytosol)
   Genes: WP_089833836.1 or WP_089834736.1

18. Glutamate-5-semialdehyde dehydrogenase, EC 1.2.1.41
   L-Glutamate 5-phosphate + H+ + NADPH -> L-Glutamate 5-semialdehyde + NADP+ + Phosphate  (cytosol)
   Genes: WP_089834737.1

19. Glutamate 5 semialdehyde dehydrogenase, EC 1.2.1.41
   L-Glutamate 5-phosphate + H+ + NADH -> L-Glutamate 5-semialdehyde + NAD+ + Phosphate  (cytosol)
   Genes: WP_089834737.1

20. Pyrroline-5-carboxylate reductase, EC 1.5.1.2
   1-Pyrroline-5-carboxylate + 2 H+ + NADPH -> NADP+ + L-Proline  (cytosol)
   Genes: WP_089829357.1

21. Proline dehydrogenase, EC 1.5.99.8
   FAD + L-Proline -> 1-Pyrroline-5-carboxylate + FADH2 + H+  (cytosol)
   Genes: WP_089834447.1

22. Pyrroline-5-carboxylate reductase(nadh), EC 1.5.99.8
   1-Pyrroline-5-carboxylate + 2 H+ + NADH -> NAD+ + L-Proline  (cytosol)
   Genes: WP_089829357.1

23. Gamma-hydroxybutyrate dehydrogenase (NADH), EC 1.1.1.61
   H+ + NADH + Succinic semialdehyde <-> Gamma-hydroxybutyrate + NAD+  (cytosol)
   Genes: WP_089838998.1

24. Succinate-semialdehyde dehydrogenase (NAD), EC 1.2.1.24
   H2O + NAD+ + Succinic semialdehyde -> 2 H+ + NADH + Succinate  (cytosol)
   Genes: WP_089828476.1 or WP_089832902.1 or WP_089838088.1

25. Succinate-semialdehyde dehydrogenase (NADP), EC 1.2.1.79
   H2O + NADP+ + Succinic semialdehyde -> 2 H+ + NADPH + Succinate  (cytosol)
   Genes: WP_089832902.1 or WP_089835325.1 or WP_089838088.1

26. Spermidine synthase, EC 2.5.1.16
   S-Adenosylmethioninamine + Putrescine -> 5-Methylthioadenosine + H+ + Spermidine  (cytosol)
   Genes: WP_089835301.1

27. Methylthioadenosine nucleosidase, EC 3.2.2.9
   5-Methylthioadenosine + H2O -> 5-Methylthio-D-ribose + Adenine  (cytosol)

28. Ornithine cyclodeaminase, EC 4.3.1.12
   Ornithine -> Ammonium + L-Proline  (cytosol)
   Genes: WP_089837602.1

29. Ornithine transaminase, EC 2.6.1.13
   2-Oxoglutarate + Ornithine -> L-Glutamate + L-Glutamate 5-semialdehyde  (cytosol)
   Genes: WP_089829006.1

30. Adenosylmethionine decarboxylase, EC 4.1.1.50
   S-Adenosyl-L-methionine + H+ -> S-Adenosylmethioninamine + CO2  (cytosol)
   Genes: WP_089835297.1

31. Carbamoyl-phosphate synthase (glutamine-hydrolysing), EC 6.3.5.5
   2 ATP + L-Glutamine + H2O + Bicarbonate -> 2 ADP + Carbamoyl phosphate + L-Glutamate + 2 H+ + Phosphate  (cytosol)
   Genes: WP_089829835.1 or WP_089835237.1 or (WP_089829835.1 and WP_089835237.1)